# Butanoate metabolism - Aphelocoma coerulescens (scrub jay)
KEGG pathway acoe00650
Organism: Aphelocoma coerulescens (scrub jay) (Eukaryotes > Animals > Birds > Passeriformes)
The steps and any description are KEGG's general ones. This genome's genes are matched to them by orthology.
Only part of this genome's gene assignments is listed here.
Class: Metabolism > Carbohydrate metabolism

## GABA (gamma-Aminobutyrate) shunt (module M00027, complete in this genome)
1. L-Glutamate => 4-Aminobutanoate. L-Glutamate <=> 4-Aminobutanoate + CO2 (R00261, EC 4.1.1.15). Catalysed by glutamate decarboxylase: GAD2 (138106275), GAD1 (138113365).
2. 4-Aminobutanoate <=> Succinate semialdehyde. 4-Aminobutanoate + 2-Oxoglutarate <=> Succinate semialdehyde + L-Glutamate (R01648, EC 2.6.1.19). Catalysed by 4-aminobutyrate aminotransferase / (S)-3-amino-2-methylpropionate transaminase: ABAT (138118765).
3. Succinate semialdehyde => Succinate. Succinate semialdehyde + NAD+ + H2O <=> Succinate + NADH + H+ (R00713, EC 1.2.1.24). Catalysed by succinate-semialdehyde dehydrogenase: ALDH5A1 (138106769).

## Ketone body biosynthesis, acetyl-CoA => acetoacetate/3-hydroxybutyrate/acetone (module M00088, partly present)
1. Acetyl-CoA <=> Acetoacetyl-CoA. 2 Acetyl-CoA <=> CoA + Acetoacetyl-CoA (R00238, EC 2.3.1.9). Catalysed by acetyl-CoA C-acetyltransferase: ACAT2 (138108279), ACAT1 (138109947).
2. Acetoacetyl-CoA + Acetyl-CoA => (S)-3-Hydroxy-3-methylglutaryl-CoA. (S)-3-Hydroxy-3-methylglutaryl-CoA + CoA <=> Acetyl-CoA + H2O + Acetoacetyl-CoA (R01978, EC 2.3.3.10). Catalysed by hydroxymethylglutaryl-CoA synthase: 138102735, HMGCS1 (138103604), HMGCS2 (138113923).
3. (S)-3-Hydroxy-3-methylglutaryl-CoA => Acetoacetate + Acetyl-CoA. (S)-3-Hydroxy-3-methylglutaryl-CoA <=> Acetyl-CoA + Acetoacetate (R01360, EC 4.1.3.4). Catalysed by hydroxymethylglutaryl-CoA lyase: HMGCL (138098160), HMGCLL1 (138108567).
4. Acetoacetate <=> (R)-3-Hydroxybutanoate. (R)-3-Hydroxybutanoate + NAD+ <=> Acetoacetate + NADH + H+ (R01361, EC 1.1.1.30). Catalysed by 3-hydroxybutyrate dehydrogenase: BDH1 (138114948), 138114949.
5. From the product of step 3: Acetoacetate => Acetone. Reaction R01366.

## Further reactions
- Acetoacetate <=> Acetoacetyl-CoA. Succinyl-CoA + Acetoacetate <=> Succinate + Acetoacetyl-CoA (R00410, EC 2.8.3.5). Catalysed by 3-oxoacid CoA-transferase: OXCT1 (138102961).
- Acetoacetate => Acetoacetyl-CoA. ATP + Acetoacetate + CoA <=> AMP + Diphosphate + Acetoacetyl-CoA (R01357, EC 6.2.1.16). Catalysed by acetoacetyl-CoA synthetase: AACS (138119476).
- Butanoyl-CoA => Crotonoyl-CoA. Butanoyl-CoA + FAD <=> FADH2 + Crotonoyl-CoA (R01175, EC 1.3.8.1). Catalysed by butyryl-CoA dehydrogenase: ACADS (138119125).
- Crotonoyl-CoA <=> (S)-3-Hydroxybutanoyl-CoA. (S)-3-Hydroxybutanoyl-CoA <=> Crotonoyl-CoA + H2O (R03026, EC 4.2.1.17). Catalysed by enoyl-CoA hydratase: ECHS1 (138112179); enoyl-CoA hydratase / 3-hydroxyacyl-CoA dehydrogenase / 3,2-trans-enoyl-CoA isomerase: EHHADH (138114541); enoyl-CoA hydratase / long-chain 3-hydroxyacyl-CoA dehydrogenase: HADHA (138108801).
- (S)-3-Hydroxybutanoyl-CoA <=> Acetoacetyl-CoA. (S)-3-Hydroxybutanoyl-CoA + NAD+ <=> Acetoacetyl-CoA + NADH + H+ (R01975, EC 1.1.1.35). Catalysed by 3-hydroxyacyl-CoA dehydrogenase: HADH (138109614); enoyl-CoA hydratase / 3-hydroxyacyl-CoA dehydrogenase / 3,2-trans-enoyl-CoA isomerase: EHHADH.
- 2-Oxoglutarate => 2-Hydroxyglutarate. 2-Hydroxyglutarate + FAD <=> 2-Oxoglutarate + FADH2 (R03534, EC 1.1.99.2). Catalysed by 2-hydroxyglutarate dehydrogenase: L2HGDH (138112018).

## Modules complete in this genome
- GABA (gamma-Aminobutyrate) shunt (M00027)
